Organism: Rhodoferax aquaticus. Proteins placed by automatic annotation (unreviewed entries).

Sub-pathway: sn-glycerol 3-phosphate from glycerol
Step 1 of 1: glycerol kinase (EC 2.7.1.30). Genes: glpK (EXZ61_20255, A0A515EUE5)
  glycerol + ATP = sn-glycerol 3-phosphate + ADP + H(+) [RHEA:21644]

Pathway: glycerol degradation via glycerol kinase pathway (polyol metabolism) in Rhodoferax aquaticus.
